Lipoate biosynthesis in Gemmatirosa kalamazoonensis KBS708

Genome GCF_000522985.1 (Other_Bacteria); 3 of 3 orthologous groups present.

- LipA, Lipoate synthase (COG0320; EC 2.8.1.8): J421_RS13355 (WP_025411676.1, 305 aa)
- LipB, Lipoate-protein ligase B (COG0321; EC 2.3.1.181): J421_RS13315 (WP_104022597.1, 291 aa)
- LplA, Lipoate-protein ligase A (COG0095; EC 6.3.1.20): J421_RS13430 (WP_025411691.1, 265 aa)
